A KEGG organism pathway
Organism: Bacteroides thetaiotaomicron VPI-5482 (Prokaryotes > Bacteria > Bacteroidota > Bacteroides)
Genes are placed on KEGG's reference pathway by orthology. The organism may not use every step.

## Reaction sequence 1
(1) Propanoyl-CoA => (S)-Methylmalonyl-CoA. ATP + Propanoyl-CoA + HCO3- <=> ADP + Orthophosphate + (S)-Methylmalonyl-CoA (R01859, EC 6.4.1.3). Catalysed by propionyl-CoA carboxylase beta subunit: BT_1450, BT_1917.
(2) (S)-Methylmalonyl-CoA <=> (R)-Methylmalonyl-CoA. (R)-Methylmalonyl-CoA <=> (S)-Methylmalonyl-CoA (R02765, EC 5.1.99.1). Catalysed by methylmalonyl-CoA/ethylmalonyl-CoA epimerase: BT_1685.
(3) (R)-Methylmalonyl-CoA <=> Succinyl-CoA (R00833, EC 5.4.99.2). Catalysed by methylmalonyl-CoA mutase: BT_2090, BT_2091.

## Further reactions
* Oxaloacetate + Propanoyl-CoA <=> 2-Methylcitrate. 2-Methylcitrate + CoA <=> Propanoyl-CoA + Oxaloacetate + H2O (R00931, EC 2.3.3.5). Catalysed by 2-methylcitrate synthase: BT_2070.
* (Z)-But-2-ene-1,2,3-tricarboxylate <=> (2S,3R)-3-Hydroxybutane-1,2,3-tricarboxylate. (2S,3R)-3-Hydroxybutane-1,2,3-tricarboxylate <=> (Z)-But-2-ene-1,2,3-tricarboxylate + H2O (R04425, EC 4.2.1.99). Catalysed by aconitate hydratase A / 2-methylisocitrate dehydratase: BT_2072.
* Propanoyl-CoA <=> Propionyladenylate. Propionyladenylate + CoA <=> AMP + Propanoyl-CoA (R00926, EC 6.2.1.1). Catalysed by acetyl-CoA synthetase: BT_3755.
* Propionyladenylate <=> Propanoate. ATP + Propanoate <=> Diphosphate + Propionyladenylate (R01354, EC 6.2.1.1). Catalysed by acetyl-CoA synthetase: BT_3755.
* Propanoate <=> Propanoyl-CoA. ATP + Propanoate + CoA <=> ADP + Orthophosphate + Propanoyl-CoA (R00920, EC 6.2.1.13). Catalysed by acetate---CoA ligase (ADP-forming): BT_2924.
* Propanoyl phosphate <=> Propanoyl-CoA. Propanoyl-CoA + Orthophosphate <=> Propanoyl phosphate + CoA (R00921, EC 2.3.1.8). Catalysed by phosphate acetyltransferase: BT_3692.
* 2-Oxobutanoate <=> Propanoyl-CoA. 2-Oxobutanoate + CoA <=> Propanoyl-CoA + Formate (R06987, EC 2.3.1.54). Catalysed by formate C-acetyltransferase: BT_4738.
* Thiamin diphosphate + 2-Oxobutanoate => 2-(alpha-Hydroxypropyl)thiamine diphosphate. 2-Oxobutanoate + Thiamin diphosphate <=> 2-(alpha-Hydroxypropyl)thiamine diphosphate + CO2 (R10996, EC 1.2.4.4). Catalysed by 2-oxoisovalerate dehydrogenase E1 component: BT_0312.
* 2-(alpha-Hydroxypropyl)thiamine diphosphate + Enzyme N6-(lipoyl)lysine <=> Enzyme N6-(S-propyldihydrolipoyl)lysine + Thiamin diphosphate (R10997, EC 1.2.4.4). Catalysed by 2-oxoisovalerate dehydrogenase E1 component: BT_0312.
* Enzyme N6-(dihydrolipoyl)lysine => Enzyme N6-(lipoyl)lysine. Enzyme N6-(dihydrolipoyl)lysine + NAD+ <=> Enzyme N6-(lipoyl)lysine + NADH + H+ (R07618, EC 1.8.1.4). Catalysed by dihydrolipoyl dehydrogenase: BT_0309, BT_3186.
* Propanoate <=> Propanoyl phosphate. ATP + Propanoate <=> ADP + Propanoyl phosphate (R01353, EC 2.7.2.1). Catalysed by acetate kinase: BT_3693.
* Acetyl-CoA => Malonyl-CoA. ATP + Acetyl-CoA + HCO3- <=> ADP + Orthophosphate + Malonyl-CoA (R00742, EC 6.4.1.2). Catalysed by acetyl-CoA carboxylase, biotin carboxylase subunit: BT_1449, BT_1915.
* Succinate <=> Succinyl-CoA. ATP + Succinate + CoA <=> ADP + Orthophosphate + Succinyl-CoA (R00405, EC 6.2.1.5). Catalysed by succinyl-CoA synthetase alpha subunit: BT_0787; succinyl-CoA synthetase beta subunit: BT_0788.
* Glycerone phosphate => Methylglyoxal. Glycerone phosphate <=> Methylglyoxal + Orthophosphate (R01016, EC 4.2.3.3). Catalysed by methylglyoxal synthase: BT_1098, BT_2150.
* Methylglyoxal => Hydroxyacetone. Methylglyoxal + NADPH + H+ <=> Hydroxyacetone + NADP+ (R02528, EC 1.1.1.-). Catalysed by NADP-dependent alcohol dehydrogenase: BT_0535.
* Propane-1,2-diol <=> (S)-Lactaldehyde. Propane-1,2-diol + NAD+ <=> (S)-Lactaldehyde + NADH + H+ (R02257, EC 1.1.1.77). Catalysed by lactaldehyde reductase: BT_3767.

The pathway described above: Propanoate metabolism - Bacteroides thetaiotaomicron VPI-5482
KEGG pathway bth00640
Class: Metabolism > Carbohydrate metabolism
